Organism: Paracoccus litorisediminis. Proteins placed by automatic annotation (unreviewed entries).

Sub-pathway: iminoaspartate from L-aspartate (oxidase route)
Step 1 of 1: L-aspartate oxidase (EC 1.4.3.16). Genes: GL300_14295 (A0A844HJN3)
  L-aspartate + O2 = iminosuccinate + H2O2 [RHEA:25876]

Sub-pathway: nicotinate D-ribonucleotide from nicotinate
Step 1 of 1: nicotinate phosphoribosyltransferase (EC 6.3.4.21). Genes: pncB (GL300_05845, A0A844HG68)
  5-phospho-alpha-D-ribose 1-diphosphate + nicotinate + ATP + H2O = nicotinate beta-D-ribonucleotide + ADP + phosphate + diphosphate [RHEA:36163]

Sub-pathway: quinolinate from L-kynurenine
Step 2 of 3: kynureninase (EC 3.7.1.3). Genes: kynU (GL300_07630, A0A844HMW1)
  3-hydroxy-L-kynurenine + H2O = 3-hydroxyanthranilate + L-alanine + H(+) [RHEA:25143]
  L-kynurenine + H2O = anthranilate + L-alanine + H(+) [RHEA:16813]

Sub-pathway: quinolinate from iminoaspartate
Step 1 of 1: quinolinate synthase (EC 2.5.1.72). Genes: nadA (GL300_14300, A0A844HPQ0)
  iminosuccinate + dihydroxyacetone phosphate = quinolinate + phosphate + 2 H2O + H(+) [RHEA:25888]

Sub-pathway: nicotinate D-ribonucleotide from quinolinate
Step 1 of 1: nicotinate-nucleotide diphosphorylase (carboxylating) (EC 2.4.2.19). Genes: nadC (GL300_14290, A0A844HS46)
  nicotinate beta-D-ribonucleotide + CO2 + diphosphate = quinolinate + 5-phospho-alpha-D-ribose 1-diphosphate + 2 H(+) [RHEA:12733]

Sub-pathway: deamido-NAD(+) from nicotinate D-ribonucleotide
Step 1 of 1: nicotinate-nucleotide adenylyltransferase (EC 2.7.7.18). Genes: nadD (GL300_12220, A0A844HP95)
  nicotinate beta-D-ribonucleotide + ATP + H(+) = deamido-NAD(+) + diphosphate [RHEA:22860]

Sub-pathway: NAD(+) from deamido-NAD(+) (L-Gln route)
Step 1 of 1: NAD(+) synthase (glutamine-hydrolyzing) (EC 6.3.5.1). Genes: nadE (GL300_05840, A0A844HIA2)
  deamido-NAD(+) + L-glutamine + ATP + H2O = L-glutamate + AMP + diphosphate + NAD(+) + H(+) [RHEA:24384]

Pathway: NAD(+) biosynthesis (cofactor biosynthesis) in Paracoccus litorisediminis.
